One subsystem of Gut microbiome atlas model msp_1997, a genome-scale metabolic model of unclassified Ruminococcaceae (metagenomic species pangenome msp_1997): 14 reactions.
The model file names no subsystems; reactions are grouped by the subsystem or pathway that their identifiers have in BiGG, VMH, KEGG or MetaCyc, so a group may be only a fragment of its pathway.

- H2O + Chitobiose -> 2 N-Acetyl-D-glucosamine in the cytosol. Hexosaminidase (EC 3.2.1.52), no gene assigned.
- CTP + Neu5Ac -> PPi + CMP-N-acetylneuraminate in the cytosol. CTP:N-acylneuraminate cytidylyltransferase (EC 2.7.7.43), no gene assigned.
- Neu5Ac <-> Pyruvate + N-Acetyl-D-mannosamine in the cytosol. N-Acetylneuraminate pyruvate-lyase (EC 4.1.3.3), no gene assigned.
- ATP + D-Galacturonate -> ADP + D-Galacturonate 1-phosphate in the cytosol. ATP:D-galacturonate 1-phosphotransferase (EC 2.7.1.44), no gene assigned.
- D-Glucosamine1-phosphate <-> D-Glucosamine phosphate in the cytosol. D-Glucosamine 1-phosphate 1,6-phosphomutase (EC 5.4.2.10, 5.4.2.2), no gene assigned.
- H2O + D-Glucosamine phosphate <-> NH3 + D-fructose-6-phosphate in the cytosol. D-Glucosamine-6-phosphate ketol-isomerase(deaminating) (EC 3.5.99.6), no gene assigned.
- Acetyl-CoA + D-Glucosamine phosphate -> CoA + H+ + N-Acetyl-D-glucosamine 6-phosphate in the cytosol. Acetyl-CoA:D-glucosamine-6-phosphate N-acetyltransferase (EC 2.3.1.4), no gene assigned.
- N-Acetyl-D-glucosamine 6-phosphate <-> N-Acetylmannosamine 6-phosphate in the cytosol. N-Acetyl-D-glucosamine 6-phosphate 2-epimerase (EC 5.1.3.9), no gene assigned.
- CTP + NeuNGc -> PPi + CMP-NeuNGc in the cytosol. CTP:N-acylneuraminate cytidylyltransferase (EC 2.7.7.43), no gene assigned.
- Acetyl-CoA + D-Glucosamine1-phosphate -> CoA + H+ + N-Acetyl-D-glucosamine1-phosphate in the cytosol. Acetyl-CoA:D-glucosamine-1-phosphate N-acetyltransferase (EC 2.3.1.157, 2.3.1.4), no gene assigned.
- UTP + N-Acetyl-D-glucosamine1-phosphate <-> PPi + UDP-N-acetylglucosamine in the cytosol. UTP:N-acetyl-alpha-D-glucosamine-1-phosphate uridylyltransferase (EC 2.7.7.23), no gene assigned.
- UDP-N-acetylglucosamine + Phosphoenolpyruvate <-> Phosphate + H+ + UDP-N-acetylglucosamine enolpyruvate in the cytosol. Phosphoenolpyruvate:UDP-N-acetyl-D-glucosamine (EC 2.5.1.7), no gene assigned.
- NADH + H+ + UDP-N-acetylglucosamine enolpyruvate -> NAD + UDP-MurNAc in the cytosol. UDP-N-acetylmuramate:NADP+ oxidoreductase (EC 1.1.1.158), no gene assigned.
- NADPH + H+ + UDP-N-acetylglucosamine enolpyruvate -> NADP + UDP-MurNAc in the cytosol. UDP-N-acetylmuramate:NADP+ oxidoreductase (EC 1.1.1.158), no gene assigned.

Subsystem: Amino sugar and nucleotide sugar metabolism